Pgriseofulvum (Penicillium-GEMs): Reactions with no subsystem (part 4 of 5)
Organism: Penicillium griseofulvum
1021 reactions and 727 genes.

620. endoglucanase (r0201)
   beta-D-cellobiose -> H2O + 2 a 1,3-beta-D-glucan  (CCO-EXTRACELLULAR)
   Genes: KXG48513.1

621. 1,3-beta-glucan glucohydrolase (r0215)
   a 1,3-beta-D-glucan + H2O -> alpha-D-glucopyranose  (CCO-EXTRACELLULAR)
   Genes: KXG48067.1

622. beta-glucosidase (r0204)
   H2O + beta-D-cellobiose -> 2 beta-D-glucopyranose  (CCO-EXTRACELLULAR)
   Genes: KXG48500.1

623. L-threonine:tRNA(Thr) ligase (AMP-forming) (r0778)
   transfer RNA + ATP + L-threonine -> AMP + an L-threonyl-[tRNAthr] + diphosphate  (CCO-MIT-LUM)
   Genes: KXG49229.1

624. no name ENZRXN0-7867 (RXN0-7115)
   an N6-L-threonylcarbamoyladenine37 in tRNA + ATP <-> a cyclic N6-L-threonylcarbamoyladenosine 37 in tRNA + ADP + H+ + phosphate  (CCO-CYTOSOL)
   Genes: KXG49908.1

625. hydrogen-peroxide:hydrogen-peroxide oxidoreductase (r0735)
   2 hydrogen peroxide -> oxygen + 2 H2O  (CCO-CYTOSOL)
   Genes: KXG53858.1

626. 3-hydroxyacyl-CoA dehydrogenase (r0997)
   (3R)-hydroxy-undecanoyl-CoA + NAD+ -> 3-oxoundecanoyl-CoA + NADH  (CCO-PERI-BAC)
   Genes: KXG53351.1

627. acetyl-CoA C-acyltransferase (r0998)
   coenzyme A + 3-oxoundecanoyl-CoA -> acetyl-CoA + nonanoyl-CoA  (CCO-PERI-BAC)
   Genes: KXG46267.1 or KXG49380.1

628. peroxisomal fatty-acyl coenzyme A oxidase (r0999)
   oxygen + nonanoyl-CoA -> 2-trans-nonenoyl-CoA + hydrogen peroxide  (CCO-PERI-BAC)
   Genes: KXG46511.1 or KXG52475.1

629. enoyl-CoA hydratase (r1000)
   2-trans-nonenoyl-CoA + H2O -> (3R)-hydroxy-nonanoyl-CoA  (CCO-PERI-BAC)
   Genes: KXG54155.1

630. 3-hydroxyacyl-CoA dehydrogenase (r1001)
   (3R)-hydroxy-nonanoyl-CoA + NAD+ -> NADH + 3-oxononanoyl-CoA  (CCO-PERI-BAC)
   Genes: KXG53351.1

631. acetyl-CoA C-acyltransferase (r1002)
   coenzyme A + 3-oxononanoyl-CoA -> heptanoyl-CoA + acetyl-CoA  (CCO-PERI-BAC)
   Genes: KXG46267.1 or KXG49380.1

632. aldehyde dehydrogenase (NAD+) (r0612)
   1-propanal + NAD+ + H2O <-> NADH + propanoate  (CCO-CYTOSOL)
   Genes: KXG48517.1

633. Aliphatic-amine oxidase (AMINEOXID-RXN_1)
   oxygen + an aliphatic amine + H2O -> hydrogen peroxide + ammonium + an aldehyde  (CCO-PERI-BAC)
   Genes: KXG52275.1

634. no name ENZRXN-20093 (RXN-13138)
   NAD+ + a reduced putidaredoxin <-> NADH + an oxidized putidaredoxin + H+  (CCO-CYTOSOL)
   Genes: KXG51874.1

635. no name ENZRXN0-7743 (F16BDEPHOS-RXN_1)
   H2O + fructose 1,6-bisphosphate -> phosphate + beta-D-fructofuranose 6-phosphate  (CCO-PERI-BAC)
   Genes: KXG50824.1

636. no name MEVALDATE-REDUCTASE-RXN (MEVALDATE-REDUCTASE-RXN)
   (R)-mevalonate + NAD+ <-> mevaldate + H+ + NADH  (CCO-CYTOSOL)
   Genes: KXG46906.1

637. no name RXN-13961 (RXN-13961)
   3 NADPH + 3 oxygen + 2 H+ + a 14alpha-methylsteroid -> formate + 4 H2O + 3 NADP+ + a Delta14steroid  (CCO-CYTOSOL)
   Genes: KXG48271.1 or KXG51372.1

638. acyl-CoA dehydrogenase (r0919)
   FAD + octanoyl-CoA -> trans-oct-2-enoyl-CoA + FADH2  (CCO-MIT-LUM)
   Genes: KXG52687.1 or KXG52692.1 or KXG52693.1

639. 1-phosphatidyl-D-myo-inositol inositolphosphohydrolase (r0311)
   an L-1-phosphatidyl-inositol + H2O -> a 1,2-diacyl-sn-glycerol + 1D-myo-inositol 1-monophosphate  (CCO-CYTOSOL)
   Genes: KXG53384.1

640. no name ENZRXN-20045 (RXN-13094)
   coenzyme A + ATP + 2-furoate -> phosphate + 2-furoyl-CoA + ADP  (CCO-CYTOSOL)
   Genes: KXG53336.1

641. no name ENZRXN-19298 (3.4.24.64-RXN)
   H2O + a mitochondrial preprotein including a mitochondrial targeting sequence -> a peptide + a processed mitochondrial protein  (CCO-CYTOSOL)
   Genes: (KXG50665.1) and (KXG49001.1)

642. phosphatidylinositol 4-kinase (r0537)
   an L-1-phosphatidyl-inositol + ATP -> a 1-phosphatidyl-1D-myo-inositol 4-phosphate + ADP  (CCO-CYTOSOL)
   Genes: KXG51370.1

643. ATP:1-phosphatidyl-1D-myo-inositol-4-phosphate 5-phosphotransferase (r0538)
   a 1-phosphatidyl-1D-myo-inositol 4-phosphate + ATP -> a 1-phosphatidyl-1D-myo-inositol 4,5-bisphosphate + ADP  (CCO-CYTOSOL)
   Genes: KXG45743.1

644. no name ENZRXN0-2002 (4.3.1.15-RXN)
   2,3-diaminopropanoate + H2O -> pyruvate + 2 ammonium  (CCO-CYTOSOL)
   Genes: KXG50889.1

645. no name ENZRXN-2003 (RXN0-2584)
   H2O + a uracil in DNA -> an apyrimidinic site in DNA + uracil  (CCO-CYTOSOL)
   Genes: KXG53934.1

646. no name URACIL-5-CARBOXYLATE-DECARBOXYLASE-RXN (URACIL-5-CARBOXYLATE-DECARBOXYLASE-RXN)
   uracil 5-carboxylate + H+ <-> uracil + CO2  (CCO-CYTOSOL)
   Genes: KXG47362.1

647. sulfhydryl oxidase (r0613)
   oxygen + 4 L-cysteine -> 2 H2O + 2 L-cystine  (CCO-CYTOSOL)
   Genes: KXG47249.1

648. L-proline:NADP+ 5-oxidoreductase (r0579)
   (S)-1-pyrroline-5-carboxylate + NADPH -> L-proline + NADP+  (CCO-CYTOSOL)
   Genes: KXG53611.1

649. L-proline:tRNA(Pro) ligase (AMP-forming) (r0770)
   ATP + transfer RNA + L-proline -> AMP + an L-prolyl-[tRNApro] + diphosphate  (CCO-CYTOSOL)
   Genes: KXG46810.1

650. no name RXN-14029 (RXN-14029)
   phosphate + a purine 2'-deoxyribonucleoside <-> a purine base + 2-deoxy-alpha-D-ribose 1-phosphate  (CCO-CYTOSOL)
   Genes: KXG51159.1

651. no name PNP-ENZRXN (PNP-RXN)
   a purine ribonucleoside + phosphate <-> a purine base + alpha-D-ribose-1-phosphate  (CCO-CYTOSOL)
   Genes: KXG51159.1

652. no name ENZRXN0-7785 (RXN-14074)
   GTP + AMP <-> ADP + GDP  (CCO-CYTOSOL)
   Genes: KXG49456.1 or KXG54544.1

653. no name RXN-11634 (RXN-11634)
   4 S-adenosyl-L-methionine + an adenine1779/adenine1780 in 18S rRNA -> an N6-dimethyladenine1779/N6-dimethyladenine1780 in 18S rRNA + 4 S-adenosyl-L-homocysteine + 4 H+  (CCO-CYTOSOL)
   Genes: KXG50986.1

654. no name RXN-14906 (RXN-14906)
   a [protein]-L-threonine + ATP <-> a [protein] L-threonine phosphate + H+ + ADP  (CCO-CYTOSOL)
   Genes: KXG45913.1 or KXG53798.1

655. 5-methyltetrahydrofolate:L-homocysteine S-methyltransferase (r0598)
   L-homocysteine + an N5-methyl-tetrahydrofolate -> tetrahydropteroyl mono-L-glutamate + L-methionine  (CCO-CYTOSOL)
   Genes: KXG52567.1

656. alpha,alpha-trehalose glucohydrolase (r0196)
   alpha,alpha-trehalose + H2O -> 2 D-glucopyranose  (CCO-EXTRACELLULAR)
   Genes: KXG50732.1

657. alpha,alpha-trehalose glucohydrolase (r0195)
   H2O + alpha,alpha-trehalose -> 2 D-glucopyranose  (CCO-CYTOSOL)
   Genes: KXG53067.1

658. no name ENZRXN-18562 (RXN-12039)
   H2O + 2-[2-O-(alpha-D-mannopyranosyl)-(1rarr2)-alpha-D-glucopyranosyl]-3-phospho-D-glycerate -> 2-[2-O-(alpha-D-mannopyranosyl)-(1rarr2)-alpha-D-glucopyranosyl]-D-glycerate + phosphate  (CCO-CYTOSOL)
   Genes: KXG53332.1

659. no name ASPARAGHYDA-ENZRXN (ASPARAGHYD-RXN_1)
   H2O + L-asparagine -> ammonium + L-aspartate  (CCO-PERI-BAC)
   Genes: KXG48155.1 or KXG45967.1

660. no name ENZRXN0-7726 (RXN-14025_2)
   H2O + UMP -> uridine + phosphate  (CCO-PERI-BAC)
   Genes: KXG53332.1

661. phosphatidylglycerol cholinephosphohydrolase (r0310)
   an L-1-phosphatidyl-sn-glycerol + H2O -> a 1,2-diacyl-sn-glycerol + sn-glycerol 3-phosphate  (CCO-CYTOSOL)
   Genes: KXG53384.1

662. no name TREHALAPERI-ENZRXN (TREHALA-RXN_2)
   alpha,alpha-trehalose + H2O -> beta-D-glucopyranose + alpha-D-glucopyranose  (CCO-CYTOSOL)
   Genes: KXG53067.1

663. trans-4-hydroxy-L-proline:NAD+ 5-oxidoreductase (r0581)
   NADH + (3R,5S)-1-pyrroline-3-hydroxy-5-carboxylate -> NAD+ + trans-4-hydroxy-L-proline  (CCO-CYTOSOL)
   Genes: KXG53611.1

664. D-arabinose:NADP+ 1-oxidoreductase (r0170)
   NADP+ + no name D-arabinofuranose -> D-arabinono-1,4-lactone + NADPH  (CCO-CYTOSOL)
   Genes: KXG46232.1

665. lactose galactohydrolase (r0240)
   alpha-lactose + H2O -> beta-D-galactose + alpha-D-glucopyranose  (CCO-CYTOSOL)
   Genes: KXG45356.1 or KXG49318.1 or KXG50672.1

666. no name ENZRXN0-6260 (RXN-7607_2)
   IMP + H2O -> inosine + phosphate  (CCO-PERI-BAC)
   Genes: KXG48505.1

667. no name ENZRXN-24456 (RXN-17321)
   (hydroxy)phthioceranic acid synthase + 16 NADPH + 8 (R)-methylmalonyl-CoA + palmitoyl adenylate + 23 H+ <-> AMP + 8 coenzyme A + C40-phthioceranyl-[(hydroxy)phthioceranic acid synthase] + 16 NADP+ + 8 H2O + 8 CO2  (CCO-CYTOSOL)
   Genes: KXG50362.1

668. no name ENZRXN-19347 (RXN-12497)
   mitochondrial tRNA uridine 27/28 <-> mitochondrial tRNA pseudouridine 27/28  (CCO-CYTOSOL)
   Genes: KXG54640.1

669. no name ENZRXN-19707 (3.2.1.106-RXN)
   Glc3Man9GlcNAc2 + H2O -> D-glucopyranose + Glc2Man9GlcNAc2  (CCO-CYTOSOL)
   Genes: KXG50393.1

670. squalene synthase (r1126)
   NADPH + 2 (2E,6E)-farnesyl diphosphate -> squalene + 2 diphosphate + NADP+  (CCO-CYTOSOL)
   Genes: KXG51772.1

671. squalene,hydrogen-donor:oxygen oxidoreductase (2,3-epoxidizing) (r1127)
   squalene + oxygen + NADP+ -> (3S)-2,3-epoxy-2,3-dihydrosqualene + NADPH + H2O  (CCO-CYTOSOL)
   Genes: KXG49995.1

672. no name RXN-14636 (RXN-14636)
   (3S)-3-hydroxy-L-arginine <-> H2O + (2S,3R)-capreo-mycidine 5 + H+  (CCO-CYTOSOL)
   Genes: KXG45493.1 or KXG50339.1

673. cellulose 1,4-beta-cellobiosidase (r0202)
   6 cellulose -> 2 beta-D-cellobiose + 2 D-glucopyranose  (CCO-EXTRACELLULAR)
   Genes: KXG45468.1 or KXG52935.1

674. adenylate kinase (r0377)
   2 ADP <-> AMP + ATP  (CCO-MIT-LUM)
   Genes: KXG54544.1

675. no name _3.5.2.16-RXN (3.5.2.16-RXN)
   H2O + maleimide <-> maleamate + H+  (CCO-CYTOSOL)
   Genes: KXG49700.1

676. no name ENZRXN0-6436 (THIOESTER-RXN_1)
   a 2,3,4-saturated fatty acyl CoA + H2O -> a 2,3,4-saturated fatty acid + coenzyme A + H+  (CCO-CYTOSOL)
   Genes: KXG48546.1 or KXG49347.1

677. no name ENZRXN0-4261 (RXN-11845)
   S-adenosyl-L-methionine + uridine2552 in 23S rRNA -> S-adenosyl-L-homocysteine + a 2'-O-methyluridine2552 in 23S rRNA + H+  (CCO-CYTOSOL)
   Genes: KXG53924.1

678. no name ENZRXN0-3781 (RXN-11841)
   a uridine13 in tRNA -> a pseudouridine13 in tRNA  (CCO-CYTOSOL)
   Genes: KXG49325.1

679. no name ENZRXN-20442 (RXN-13437)
   H2O + a plant arabinogalactan type II -> an oligosaccharide with beta-1,3-linked-galactose  (CCO-CYTOSOL)
   Genes: KXG50759.1

680. no name ENZRXN-20456 (RXN-13451_1)
   a very-long-chain 2,3,4-saturated fatty acyl CoA + an oxidized electron-transfer flavoprotein + H+ <-> a reduced electron-transfer flavoprotein + a very-long-chain trans-2,3-dehydroacyl-CoA  (CCO-MIT-LUM)
   Genes: KXG52844.1

681. no name RXN-14549 (RXN-14549)
   adenine2142 in 25S rRNA + S-adenosyl-L-methionine -> N1-methyladenine2142 in 25S rRNA + H+ + S-adenosyl-L-homocysteine  (CCO-CYTOSOL)
   Genes: KXG52370.1

682. no name CINNAMYL-ALCOHOL-DEHYDROGENASE-RXN (CINNAMYL-ALCOHOL-DEHYDROGENASE-RXN)
   NADP+ + cinnamyl alcohol <-> H+ + NADPH + cinnamaldehyde  (CCO-CYTOSOL)
   Genes: KXG51863.1

683. ATP:NADH 2apos-phosphotransferase (r0453)
   ATP + NADH -> ADP + NADPH  (CCO-MIT-LUM)
   Genes: KXG52396.1 or KXG52397.1

684. no name _2.7.1.109-RXN (2.7.1.109-RXN)
   a 3-hydroxy-3-methylglutaryl-CoA reductase + ATP <-> ADP + a 3-hydroxy-3-methylglutaryl-CoA reductase-phosphate  (CCO-CYTOSOL)
   Genes: KXG45930.1

685. no name ENZRXN-18498 (RXN-12005)
   ATP + a [protein]-N6-D-fructosyl-L-lysine <-> ADP + a [protein]-N6-(3-O-phospho-D-fructosyl)-L-lysine + H+  (CCO-CYTOSOL)
   Genes: KXG52675.1

686. (S)-lactate:ferricytochrome-c 2-oxidoreductase (r0065)
   2 an oxidized c-type cytochrome + (S)-lactate -> pyruvate + 2 a reduced c-type cytochrome  (CCO-MIT-LUM)
   Genes: KXG48561.1

687. no name ENZRXN-17522 (RXN-11277_1)
   a 1,2-diacyl-sn-glycerol 3-diphosphate + H2O -> a 1,2-diacyl-sn-glycerol 3-phosphate + phosphate + H+  (CCO-CYTOSOL)
   Genes: KXG47087.1 or KXG49533.1

688. no name ENZRXNT9-2221 (ADENYL-KIN-RXN_2)
   AMP + ATP -> 2 ADP  (CCO-CYTOSOL)
   Genes: KXG49456.1

689. acyl-CoA dehydrogenase (r0923)
   FAD + hexanoyl-CoA -> FADH2 + trans-hex-2-enoyl-CoA  (CCO-MIT-LUM)
   Genes: KXG52687.1 or KXG52692.1 or KXG52693.1

690. no name _3.2.1.113-RXN (3.2.1.113-RXN)
   H2O + a (mannosyl)9-(N-acetylglucosaminyl)2 -> a (mannosyl)8-(N-acetylglucosaminyl)2 + D-mannose  (CCO-CYTOSOL)
   Genes: KXG45334.1 or KXG50622.1

691. ATP:D-mannose 6-phosphotransferase (r0190)
   ATP + D-mannose -> ADP + alpha-D-mannopyranose 6-phosphate  (CCO-CYTOSOL)
   Genes: KXG51020.1

692. no name ENZRXN-13028 (RXN-8217)
   oxygen + torulene -> 4-ketotorulene + H2O  (CCO-CYTOSOL)
   Genes: KXG48152.1 or KXG51705.1

693. chitin amidohydrolase (r0327)
   chitin + H2O -> chitosan + acetate  (CCO-CYTOSOL)
   Genes: KXG46146.1

694. no name RXN-12674 (RXN-12674)
   prosolanapyrone II + oxygen -> hydrogen peroxide + prosolanapyrone III  (CCO-CYTOSOL)
   Genes: KXG47542.1 or KXG48552.1 or KXG49321.1 or KXG51551.1 or KXG51728.1 or KXG51807.1

695. no name RXN-12675 (RXN-12675)
   prosolanapyrone III <-> (-)-solanapyrone A  (CCO-CYTOSOL)
   Genes: KXG47542.1 or KXG48552.1 or KXG49321.1 or KXG51551.1 or KXG51728.1 or KXG51807.1

696. long-chain-fatty-acid--CoA ligase 2 (r1017)
   arachidate + coenzyme A + ATP -> diphosphate + AMP + icosanoyl-CoA  (CCO-PERI-BAC)
   Genes: KXG50315.1

697. peroxisomal fatty-acyl coenzyme A oxidase (r0974)
   icosanoyl-CoA + oxygen -> trans-C20-2-enoyl-CoA + hydrogen peroxide  (CCO-PERI-BAC)
   Genes: KXG46511.1 or KXG52475.1

698. enoyl-CoA hydratase (r0976)
   H2O + trans-C20-2-enoyl-CoA -> 3-hydroxyicosanoyl-CoA  (CCO-PERI-BAC)
   Genes: KXG54155.1

699. 3-hydroxyacyl-CoA dehydrogenase (r0978)
   3-hydroxyicosanoyl-CoA + NAD+ -> NADH + 3-oxoicosanoyl-CoA  (CCO-PERI-BAC)
   Genes: KXG53351.1

700. acetyl-CoA C-acyltransferase (r0980)
   coenzyme A + 3-oxoicosanoyl-CoA -> stearoyl-CoA + acetyl-CoA  (CCO-PERI-BAC)
   Genes: KXG46267.1 or KXG49380.1

701. peroxisomal fatty-acyl coenzyme A oxidase (r0973)
   stearoyl-CoA + oxygen -> hydrogen peroxide + trans-octadec-2-enoyl-CoA  (CCO-PERI-BAC)
   Genes: KXG46511.1 or KXG52475.1

702. enoyl-CoA hydratase (r0975)
   H2O + trans-octadec-2-enoyl-CoA -> (S)-3-hydroxy-stearoyl-CoA  (CCO-PERI-BAC)
   Genes: KXG54155.1

703. 3-hydroxyacyl-CoA dehydrogenase (r0977)
   NAD+ + (S)-3-hydroxy-stearoyl-CoA -> NADH + 3-oxo-stearoyl-CoA  (CCO-PERI-BAC)
   Genes: KXG53351.1

704. acetyl-CoA C-acyltransferase (r0979)
   3-oxo-stearoyl-CoA + coenzyme A -> acetyl-CoA + palmitoyl-CoA  (CCO-PERI-BAC)
   Genes: KXG46267.1 or KXG49380.1

705. peroxisomal fatty-acyl coenzyme A oxidase (r0981)
   oxygen + palmitoyl-CoA -> hydrogen peroxide + trans-hexadec-2-enoyl-CoA  (CCO-PERI-BAC)
   Genes: KXG46511.1 or KXG52475.1

706. no name ENZRXN-21881 (RXN-14687)
   (S)-3-chloro-1-phenyl-1-propanol + NADP+ <-> 3-chloro-1-phenyl-1-propanone + NADPH + H+  (CCO-CYTOSOL)
   Genes: KXG50737.1 or KXG54099.1

707. sucrose alpha-glucohydrolase (r0192)
   sucrose + H2O -> alpha-D-glucopyranose + keto-D-fructose  (CCO-EXTRACELLULAR)
   Genes: KXG53490.1

708. no name ENZRXN0-2922 (TRNA-GUANINE-N7--METHYLTRANSFERASE-RXN)
   S-adenosyl-L-methionine + a guanine46 in tRNA -> an N7-methylguanine46 in tRNA + S-adenosyl-L-homocysteine  (CCO-CYTOSOL)
   Genes: KXG50796.1

709. no name DISULFOXRED-ENZRXN (DISULFOXRED-RXN_1)
   a protein with reduced sulfide groups <-> a protein with oxidized disulfide bonds  (CCO-PERI-BAC)
   Genes: KXG50496.1 or KXG53513.1

710. 4-hydroxyphenoxyacetate:CoA ligase (r0807)
   ATP + 4-hydroxyphenoxyacetate + coenzyme A -> 4-hydroxyphenoxyacetyl-CoA + AMP + diphosphate  (CCO-PERI-BAC)
   Genes: KXG52915.1

711. acyl-CoA:6-APA acyltransferase (r0818)
   H2O + 4-hydroxyphenoxyacetyl-CoA + isopenicillin N -> coenzyme A + L-2-aminoadipate + 4-hydroxyphenoxymethylpenicillin  (CCO-PERI-BAC)
   Genes: KXG45636.1

712. endoglucanase (r0200)
   cellulose -> a 1,3-beta-D-glucan  (CCO-EXTRACELLULAR)
   Genes: KXG48513.1

713. S-adenosyl-L-methionine:tRNAThr (cytosine32-N3)-methyltransferase (RXN-13998)
   a cytosine32 in tRNAthr + S-adenosyl-L-methionine -> an N3-methylcytosine32 in tRNAthr + S-adenosyl-L-homocysteine  (CCO-CYTOSOL)
   Genes: KXG45478.1

714. nucleoside triphosphatase (r0441)
   3 H2O + GTP -> guanosine + 3 phosphate  (CCO-CYTOSOL)
   Genes: KXG50491.1

715. no name ENZRXN66-1475 (CARNITINE-O-ACETYLTRANSFERASE-RXN)
   coenzyme A + O-acetylcarnitine -> acetyl-CoA + L-carnitine  (CCO-CYTOSOL)
   Genes: KXG46401.1 or KXG49506.1

716. carnitine O-acetyltransferase (r1096)
   stearoyl-CoA + L-carnitine <-> coenzyme A + stearoylcarnitine  (CCO-CYTOSOL)
   Genes: KXG46401.1

717. carnitine O-acetyltransferase (r1105)
   propanoyl-CoA + L-carnitine <-> an O-acyl-L-carnitine + coenzyme A  (CCO-CYTOSOL)
   Genes: KXG46401.1

718. carnitine O-acetyltransferase (r1077)
   L-carnitine + lauroyl-CoA <-> lauroylcarnitine + coenzyme A  (CCO-CYTOSOL)
   Genes: KXG46401.1

719. carnitine O-acetyltransferase (r1072)
   decanoyl-CoA + L-carnitine <-> coenzyme A + decanoylcarnitine  (CCO-CYTOSOL)
   Genes: KXG46401.1

720. no name CARNITINE-O-OCTANOYLTRANSFERASE-RXN (CARNITINE-O-OCTANOYLTRANSFERASE-RXN)
   octanoyl-CoA + L-carnitine <-> coenzyme A + L-octanoylcarnitine  (CCO-CYTOSOL)
   Genes: KXG46401.1 or KXG49506.1 or KXG53305.1

721. no name ENZRXN-22135 (TRANS-PENTAPRENYLTRANSFERASE-RXN)
   (2E,6E)-farnesyl diphosphate + 3 isopentenyl diphosphate <-> ALL-TRANS-HEXAPRENYL-DIPHOSPHATE_CCO-CYTOSOL + 3 diphosphate  (CCO-CYTOSOL)
   Genes: KXG45747.1

722. maltose glucohydrolase (r0198)
   H2O + maltose -> 2 alpha-D-glucopyranose  (CCO-EXTRACELLULAR)
   Genes: KXG46656.1

723. 5,10-methylenetetrahydrofolate:dUMP C-methyltransferase (r0420)
   dUMP + a 5,10-methylene-tetrahydrofolate -> dTMP + 7,8-dihydrofolate monoglutamate  (CCO-CYTOSOL)
   Genes: KXG53847.1

724. no name RXN-9702 (RXN-9702)
   D-allothreonine <-> acetaldehyde + glycine  (CCO-CYTOSOL)
   Genes: KXG50513.1

725. no name _4.1.2.42-RXN (4.1.2.42-RXN)
   D-threonine <-> glycine + acetaldehyde  (CCO-CYTOSOL)
   Genes: KXG50513.1

726. glycine:tRNA(Gly) ligase (AMP-forming) (r0777)
   ATP + transfer RNA + glycine -> diphosphate + a glycyl-[tRNAgly] + AMP  (CCO-CYTOSOL)
   Genes: KXG52398.1 or KXG52399.1

727. no name ENZRXN66-1399 (GCVP-RXN)
   a [glycine-cleavage complex H protein] N6-lipoyl-L-lysine + glycine + H+ <-> a [glycine-cleavage complex H protein] N6-aminomethyldihydrolipoyl-L-lysine + CO2  (CCO-CYTOSOL)
   Genes: KXG50751.1

728. no name GLUTAMINYL-PEPTIDE-CYCLOTRANSFERASE-RXN (GLUTAMINYL-PEPTIDE-CYCLOTRANSFERASE-RXN)
   a peptide with N-terminal L-glutamine <-> a peptide with N-terminal 5-oxo-L-proline + ammonium  (CCO-CYTOSOL)
   Genes: KXG53721.1

729. no name ENZRXN66-5097 (2.7.12.1-RXN)
   a [protein]-L-serine + ATP <-> ADP + H+ + a protein L-serine phosphate  (CCO-CYTOSOL)
   Genes: KXG45913.1 or KXG53798.1

730. no name _3.5.1.52-RXN (3.5.1.52-RXN)
   H2O + a [protein]-N4-(N-acetyl-beta-D-glucosaminyl)-L-asparagine <-> a [protein]-L-aspartate + N-acetyl-beta-glucosaminylamine + H+  (CCO-CYTOSOL)
   Genes: KXG45180.1

731. L-cysteine:tRNA(Cys) ligase (AMP-forming) (r0771)
   ATP + transfer RNA + L-cysteine -> diphosphate + AMP + an L-cysteinyl-[tRNAcys]  (CCO-CYTOSOL)
   Genes: KXG50113.1

732. no name ENZRXN-18494 (RXN-10744)
   L-saccharopine + H2O + oxygen -> hydrogen peroxide + (S)-2-amino-6-oxohexanoate + L-glutamate  (CCO-CYTOSOL)
   Genes: KXG45192.1 or KXG48212.1 or KXG48982.1 or KXG54326.1

733. L-2-aminoadipate-6-semialdehyde:NADP+ 6-oxidoreductase (r0692)
   (S)-2-amino-6-oxohexanoate + NADP+ + H2O -> NADPH + L-2-aminoadipate  (CCO-CYTOSOL)
   Genes: KXG50863.1

734. no name ENZRXN3O-943 (RXN-16756)
   NADPH + ATP + H+ + L-2-aminoadipate -> diphosphate + NADP+ + (S)-2-amino-6-oxohexanoate + AMP  (CCO-CYTOSOL)

735. no name ENZRXN-24228 (2.3.1.164-RXN)
   isopenicillin N + H2O + phenylacetyl-CoA <-> H+ + coenzyme A + L-2-aminoadipate + penicillin G  (CCO-CYTOSOL)
   Genes: KXG45636.1

736. no name ENZRXN-24244 (RXN-17099)
   penicillin G + H2O <-> phenylacetate + 6-aminopenicillanate  (CCO-CYTOSOL)
   Genes: KXG45636.1

737. no name ENZRXN0-7757 (ALKAPHOSPHA-RXN_2)
   a phosphate monoester + H2O -> an alcohol + phosphate  (CCO-PERI-BAC)
   Genes: KXG50878.1

738. L-leucine:tRNA(Leu) ligase (AMP-forming) (r0784)
   L-leucine + transfer RNA + ATP -> an L-leucyl-[tRNAleu] + diphosphate + AMP  (CCO-CYTOSOL)
   Genes: KXG53151.1

739. no name ENZRXN-22986 (RXN-15722)
   2-dimethylbutanoyl-S-methyl-mercaptopropanoate + monacolin J acid <-> simvastatin acid + methyl-mercaptopropanoate  (CCO-CYTOSOL)
   Genes: KXG46237.1

740. L-cysteine:[ThiI] sulfurtransferase (r0514)
   L-cysteine + an [L-cysteine desulfurase]-L-cysteine -> an [L-cysteine desulfurase] L-cysteine persulfide + L-alanine  (CCO-MIT-LUM)
   Genes: KXG46615.1

741. no name ENZRXN-18925 (RXN-12265)
   2 H2O + fumonisin B1 -> 2 propane-1,2,3-tricarboxylate + 2 H+ + aminopentol  (CCO-CYTOSOL)
   Genes: KXG46596.1 or KXG53942.1

742. no name GLY-X-CARBOXYPEPTIDASE-RXN (GLY-X-CARBOXYPEPTIDASE-RXN)
   a peptide with a penultimate glycine + H2O -> an amino acid + a peptide with a C-terminal glycine  (CCO-CYTOSOL)
   Genes: KXG46128.1

743. no name ENZRXN-24829 (ACYLGLYCERONE-PHOSPHATE-REDUCTASE-RXN)
   H+ + 1-palmitoylglycerone 3-phosphate + NADPH -> NADP+ + 1-palmitoylglycerol 3-phosphate  (CCO-CYTOSOL)
   Genes: KXG51394.1 or KXG52208.1

744. delta-1-pyrroline-5-carboxylate dehydrogenase (r0577)
   trans-4-hydroxy-L-proline + NAD+ -> NADH + (3R,5S)-1-pyrroline-3-hydroxy-5-carboxylate  (CCO-MIT-LUM)
   Genes: KXG45187.1 or KXG48143.1 or KXG52774.1

745. no name _2.4.1.198-RXN (2.4.1.198-RXN)
   UDP-N-acetyl-alpha-D-glucosamine + an L-1-phosphatidyl-inositol <-> UDP + H+ + a 6-(N-acetyl-D-glucosaminyl)-1-phosphatidyl-1D-myo-inositol  (CCO-CYTOSOL)
   Genes: KXG49198.1

746. UDP-glucose:sterol 3-O-beta-D-glucosyltransferase (RXN-12127)
   UDP-alpha-D-glucose + cholesterol -> H+ + UDP + cholesteryl-beta-D-glucoside  (CCO-CYTOSOL)
   Genes: KXG52083.1 or KXG53405.1

747. ADP-ribose ribophosphohydrolase (r0356)
   ADP-D-ribose + H2O -> AMP + D-ribose 5-phosphate  (CCO-CYTOSOL)
   Genes: KXG53138.1

748. L-lysine:tRNALys ligase (AMP-forming) (r0785)
   ATP + transfer RNA + L-lysine -> an L-lysyl-[tRNAlys] + diphosphate + AMP  (CCO-CYTOSOL)
   Genes: KXG53556.1

749. no name ENZRXN0-7643 (RXN0-279)
   3-sulfinoalanine + H2O -> sulfite + L-alanine + H+  (CCO-CYTOSOL)
   Genes: KXG54415.1

750. lactose galactohydrolase (r0239)
   alpha-lactose + H2O -> alpha-D-glucopyranose + beta-D-galactose  (CCO-EXTRACELLULAR)
   Genes: KXG45356.1 or KXG49318.1 or KXG50672.1

751. no name ENZRXN0-7653 (RXN-14143_1)
   H2O + dUMP -> phosphate + 2'-deoxyuridine  (CCO-CYTOSOL)
   Genes: KXG53332.1

752. retinyl-palmitate esterase (RETINYL-PALMITATE-ESTERASE-RXN)
   all-trans-retinyl palmitate + H2O -> a retinol + H+ + palmitate  (CCO-CYTOSOL)
   Genes: KXG45972.1 or KXG46596.1 or KXG47034.1 or KXG51197.1 or KXG51711.1 or KXG51824.1 or KXG53942.1 or KXG54171.1

753. no name ENZRXNT9-2221 (ADENYL-KIN-RXN_1)
   AMP + ATP -> 2 ADP  (CCO-MIT-LUM)
   Genes: KXG49456.1

754. L-glutamine:tRNA(Gln) ligase (AMP-forming) (r0774)
   transfer RNA + ATP + L-glutamine -> AMP + diphosphate + an L-glutaminyl-[tRNAgln]  (CCO-CYTOSOL)
   Genes: KXG45274.1

755. no name AMIDASE-RXN (AMIDASE-RXN)
   H2O + a monocarboxylic acid amide <-> ammonium + a monocarboxylate  (CCO-CYTOSOL)
   Genes: KXG46037.1 or KXG48092.1 or KXG48220.1 or KXG51174.1

756. no name ENZRXN0-6436 (THIOESTER-RXN_2)
   H2O + a 2,3,4-saturated fatty acyl CoA -> a 2,3,4-saturated fatty acid + H+ + coenzyme A  (CCO-PERI-BAC)
   Genes: KXG48546.1 or KXG49347.1

757. no name ENZRXN0-6260 (RXN-7607_1)
   IMP + H2O -> phosphate + inosine  (CCO-CYTOSOL)
   Genes: KXG48505.1

758. L-aspartate:tRNA(Asp) ligase (AMP-forming) (r0765)
   transfer RNA + ATP + L-aspartate -> an L-aspartyl-[tRNAAsn] + diphosphate + AMP  (CCO-MIT-LUM)
   Genes: KXG53716.1

759. ATP:AMP phosphotransferase (r0374)
   2 ADP <-> AMP + ATP  (CCO-CYTOSOL)
   Genes: KXG49456.1

760. no name PHOSPHORYLASE-PHOSPHATASE-RXN (PHOSPHORYLASE-PHOSPHATASE-RXN)
   a phosphorylase a + 4 H2O -> phosphate + a phosphorylase b  (CCO-CYTOSOL)
   Genes: KXG47008.1

761. no name ENZRXN-12493 (2.5.1.58-RXN)
   a [protein]-L-cysteine + (2E,6E)-farnesyl diphosphate <-> a [protein] S-farnesyl-L-cysteine + diphosphate  (CCO-CYTOSOL)
   Genes: (KXG47947.1) and (KXG53777.1)

762. 1,3-beta-glucan glucohydrolase (r0214)
   a 1,3-beta-D-glucan + H2O -> alpha-D-glucopyranose  (CCO-CYTOSOL)
   Genes: KXG47045.1

763. no name ENZRXN-7442 (2.4.1.117-RXN)
   a dolichyl phosphate + UDP-alpha-D-glucose -> UDP + a dolichyl beta-D-glucosyl phosphate  (CCO-CYTOSOL)
   Genes: KXG49949.1

764. no name ENZRXN-12494 (RXN-3701)
   geranylgeranyl diphosphate + a [protein]-L-cysteine <-> diphosphate + a [protein]-S-geranylgeranyl-L-cysteine  (CCO-CYTOSOL)
   Genes: (KXG45344.1 or KXG47274.1) and (KXG53777.1)

765. no name RXN-11758 (RXN-11758)
   S-adenosyl-L-methionine + a demethylated ubiquinol -> S-adenosyl-L-homocysteine + H+ + an ubiquinol  (CCO-CYTOSOL)
   Genes: KXG47941.1

766. no name ENZRXN66-963 (1.5.5.1-RXN)
   a reduced electron-transfer flavoprotein + a ubiquinone <-> an oxidized electron-transfer flavoprotein + H+ + an ubiquinol  (CCO-CYTOSOL)
   Genes: KXG48984.1

767. no name ENZRXN-5541 (GLUTARYL-COA-DEHYDROGENASE-RXN)
   an oxidized electron-transfer flavoprotein + glutaryl-CoA + 2 H+ <-> crotonyl-CoA + a reduced electron-transfer flavoprotein + CO2  (CCO-CYTOSOL)
   Genes: KXG45739.1

768. no name ENZRXN66-19600 (RXN66-484)
   pristanate + ATP + coenzyme A -> diphosphate + AMP + pristanoyl-CoA  (CCO-CYTOSOL)
   Genes: KXG45492.1 or KXG46266.1 or KXG50467.1

769. electron-transferring-flavoprotein dehydrogenase (r0126)
   ubiquinone + FADH2 -> an ubiquinol + FAD  (CCO-MIT-LUM)
   Genes: KXG48984.1

770. ubiquinol oxidase (mitochondrial alternative oxidase (aox)) (r0116)
   0.5 O2 mitochondrial + an ubiquinol -> ubiquinone + Water mitochondrion  (CCO-MIT-LUM)
   Genes: KXG48257.1

771. E3 component of alpha-ketoacid dehydrogenase complexes (1.8.1.4-RXN)
   a [lipoyl-carrier protein] N6-dihydrolipoyl-L-lysine + NAD+ -> a [lipoyl-carrier protein]-N6-lipoyl-L-lysine + H+ + NADH  (CCO-CYTOSOL)
   Genes: KXG45966.1

772. no name ENZRXN0-7677 (RXN-14283)
   maltoheptaose + H2O -> maltohexaose + D-glucopyranose  (CCO-CYTOSOL)
   Genes: KXG47939.1 or KXG49232.1

773. no name ENZRXN0-7676 (RXN-14282)
   H2O + maltohexaose -> D-glucopyranose + maltopentaose  (CCO-CYTOSOL)
   Genes: KXG47939.1 or KXG49232.1

774. no name ENZRXN0-7675 (RXN-14281)
   maltopentaose + H2O -> maltotetraose + D-glucopyranose  (CCO-CYTOSOL)
   Genes: KXG47939.1 or KXG49232.1

775. no name ENZRXN-23134 (LIGNOSTILBENE-ALPHA-BETA-DIOXYGENASE-RXN)
   oxygen + 4,4'-dihydroxy-3,3'-dimethoxystilbene -> 2 vanillin  (CCO-CYTOSOL)
   Genes: KXG52245.1

776. L-tyrosine:tRNA(Tyr) ligase (AMP-forming) (r0788)
   transfer RNA + ATP + L-tyrosine -> diphosphate + AMP + an L-tyrosyl-[tRNAtyr]  (CCO-CYTOSOL)
   Genes: KXG49853.1

777. no name ENZRXN-18976 (3.2.1.8-RXN)
   a (1rarr4)-beta-D-xylan + H2O -> a (1-4)-beta-D-xylan oligosaccharide  (CCO-CYTOSOL)
   Genes: KXG45813.1 or KXG53280.1

778. no name S-2-HYDROXY-ACID-OXIDASE-RXN (S-2-HYDROXY-ACID-OXIDASE-RXN)
   an (S)-2-hydroxyacid + oxygen -> hydrogen peroxide + a 2-oxo carboxylate  (CCO-CYTOSOL)
   Genes: KXG45836.1 or KXG54012.1

779. no name ENZRXN66-6098 (2.7.11.24-RXN)
   a protein containing an (L-serine/L-threonine)-L-proline motif + ATP <-> a protein containing a phosphorylated (L-serine/L-threonine)-L-proline motif + H+ + ADP  (CCO-CYTOSOL)
   Genes: KXG49067.1 or KXG53053.1 or KXG53215.1

780. no name ENZRXN-7362 (2.7.8.15-RXN)
   UDP-N-acetyl-alpha-D-glucosamine + a dolichyl phosphate -> N-acetyl-alpha-D-glucosaminyl-diphosphodolichol + UMP  (CCO-CYTOSOL)
   Genes: KXG46253.1

781. no name ENZRXN-7381 (2.4.1.141-RXN)
   UDP-N-acetyl-alpha-D-glucosamine + N-acetyl-alpha-D-glucosaminyl-diphosphodolichol -> N-acetyl-beta-D-glucosaminyl-(1rarr4)-N-acetyl-alpha-D-glucosaminyl-diphosphodolichol + UDP + H+  (CCO-CYTOSOL)
   Genes: KXG53081.1

782. no name ENZRXN-7422 (2.4.1.142-RXN)
   GDP-alpha-D-mannose + N-acetyl-beta-D-glucosaminyl-(1rarr4)-N-acetyl-alpha-D-glucosaminyl-diphosphodolichol -> GDP + beta-D-Man-(1rarr4)-beta-D-GlcNAc-(1rarr4)-alpha-D-GlcNAc-diphosphodolichol + H+  (CCO-CYTOSOL)
   Genes: KXG53312.1

783. no name ENZRXN-13168 (RXN-5462)
   beta-D-Man-(1rarr4)-beta-D-GlcNAc-(1rarr4)-alpha-D-GlcNAc-diphosphodolichol + GDP-alpha-D-mannose -> GDP + alpha-D-Man-(1rarr3)-beta-D-Man-(1rarr4)-beta-D-GlcNAc-(1rarr4)-alpha-D-GlcNAc-diphosphodolichol + H+  (CCO-CYTOSOL)
   Genes: KXG47344.1

784. no name ENZRXN-7426 (RXN-5463)
   GDP-alpha-D-mannose + alpha-D-Man-(1rarr3)-beta-D-Man-(1rarr4)-beta-D-GlcNAc-(1rarr4)-alpha-D-GlcNAc-diphosphodolichol -> GDP + alpha-D-Man-(1rarr3)-[alpha-D-Man-(1rarr6)]-alpha-D-Man-(1rarr4)-beta-D-GlcNAc-(1rarr4)-alpha-D-GlcNAc-diphosphodolichol + H+  (CCO-CYTOSOL)
   Genes: KXG47344.1

785. no name ENZRXN-13169 (RXN-5464)
   alpha-D-Man-(1rarr3)-[alpha-D-Man-(1rarr6)]-alpha-D-Man-(1rarr4)-beta-D-GlcNAc-(1rarr4)-alpha-D-GlcNAc-diphosphodolichol + 2 GDP-alpha-D-mannose -> 2 GDP + alpha-D-Man-(1rarr2)-alpha-D-Man-(1rarr2)-alpha-D-Man-(1rarr3)-[alpha-D-Man-(1rarr6)]-beta-D-Man-(1rarr4)-beta-D-GlcNAc-(1rarr4)-alpha-D-GlcNAc-diphosphodolichol + 2 H+  (CCO-CYTOSOL)
   Genes: KXG45297.1

786. no name ENZRXN0-7726 (RXN-14025_1)
   H2O + UMP -> phosphate + uridine  (CCO-CYTOSOL)
   Genes: KXG53332.1

787. uridine ribohydrolase (r0423)
   H2O + uridine -> uracil + D-ribose  (CCO-CYTOSOL)
   Genes: KXG47014.1

788. ATP:D-ribose 5-phosphotransferase (r0037)
   D-ribose + ATP -> ADP + D-ribose 5-phosphate  (CCO-CYTOSOL)
   Genes: KXG51385.1

789. no name ENZRXN-19574 (ARYLSULFAT-RXN)
   a phenol sulfate + H2O -> sulfate + H+ + a phenol  (CCO-CYTOSOL)
   Genes: KXG47316.1 or KXG49227.1 or KXG49657.1 or KXG51716.1 or KXG52882.1

790. no name ENZRXN-24814 (RXN-17716)
   H+ + 2 NADPH + an anthocyanidin with a 3-hydroxy group -> a (2S,3R)-flavan-3-ol + 2 NADP+  (CCO-CYTOSOL)
   Genes: KXG54489.1

791. no name ENZRXN0-2001 (CARBOXYLESTERASE-RXN)
   a carboxylic ester + H2O -> an alcohol + H+ + a carboxylate  (CCO-CYTOSOL)
   Genes: KXG45972.1 or KXG46596.1 or KXG47034.1 or KXG51197.1 or KXG51711.1 or KXG51824.1 or KXG53942.1 or KXG54171.1

792. no name _3.6.1.24-RXN (3.6.1.24-RXN)
   H2O + a p-nitrophenyl 5'-nucleotide <-> 2 H+ + 4-nitrophenol + a nucleoside 5'-monophosphate  (CCO-CYTOSOL)
   Genes: KXG45241.1 or KXG49724.1 or KXG53073.1 or KXG53799.1

793. C-4 sterol decarboxylase (ERG26) (r1121)
   4alpha-carboxy-5alpha-cholesta-8,24-dien-3beta-ol -> zymosterol + CO2  (CCO-CYTOSOL)
   Genes: KXG51947.1

794. no name ENZRXNQT-5744 (3.2.1.21-RXN_1)
   a beta-D glucoside + H2O -> D-glucopyranose + a non glucosylated D-glucose acceptor  (CCO-PERI-BAC)
   Genes: KXG46991.1 or KXG48315.1 or KXG49810.1 or KXG50471.1 or KXG51330.1

795. no name _3.1.2.22-RXN (3.1.2.22-RXN)
   H2O + a palmitoylated protein -> palmitate + a protein  (CCO-CYTOSOL)
   Genes: KXG46632.1

796. no name _3.4.11.21-RXN (3.4.11.21-RXN)
   a protein + H2O -> a peptide  (CCO-CYTOSOL)
   Genes: KXG45820.1

797. no name _3.4.24.29-RXN (3.4.24.29-RXN)
   a protein + H2O -> a peptide  (CCO-CYTOSOL)
   Genes: KXG50762.1

798. no name _3.4.23.19-RXN (3.4.23.19-RXN)
   H2O + a protein -> a peptide  (CCO-CYTOSOL)
   Genes: KXG45674.1 or KXG52929.1

799. no name _3.4.23.27-RXN (3.4.23.27-RXN)
   a protein + H2O -> a peptide  (CCO-CYTOSOL)
   Genes: KXG46015.1 or KXG48597.1 or KXG49550.1 or KXG52611.1

800. no name _3.4.24.73-RXN (3.4.24.73-RXN)
   H2O + a protein -> a peptide  (CCO-CYTOSOL)
   Genes: KXG50872.1

801. no name _3.4.21.61-RXN (3.4.21.61-RXN)
   H2O + a protein -> a peptide  (CCO-CYTOSOL)
   Genes: KXG53122.1

802. no name _3.4.11.22-RXN (3.4.11.22-RXN)
   a protein + H2O -> a peptide + a standard alpha amino acid  (CCO-CYTOSOL)
   Genes: KXG50129.1

803. no name _3.4.24.11-RXN (3.4.24.11-RXN)
   a protein + H2O -> a peptide  (CCO-CYTOSOL)
   Genes: KXG46960.1

804. no name _3.4.24.15-RXN (3.4.24.15-RXN)
   a protein + H2O -> a peptide  (CCO-CYTOSOL)
   Genes: KXG52432.1

805. no name _3.4.25.1-RXN (3.4.25.1-RXN)
   H2O + a protein -> a peptide  (CCO-CYTOSOL)
   Genes: KXG46275.1 or KXG47256.1 or KXG48105.1 or KXG48243.1 or KXG51225.1 or KXG51441.1 or KXG52442.1

806. no name ENZRXN0-4564 (3.4.21.92-RXN)
   a protein + H2O -> a peptide  (CCO-CYTOSOL)
   Genes: KXG45822.1

807. no name _3.4.24.49-RXN (3.4.24.49-RXN)
   H2O + a protein -> a peptide  (CCO-CYTOSOL)
   Genes: KXG50872.1

808. no name _3.4.23.25-RXN (3.4.23.25-RXN)
   a protein + H2O -> a peptide  (CCO-CYTOSOL)
   Genes: KXG48895.1

809. no name _3.4.24.39-RXN (3.4.24.39-RXN)
   H2O + a protein -> a peptide  (CCO-CYTOSOL)
   Genes: KXG52927.1

810. no name _3.4.24.37-RXN (3.4.24.37-RXN)
   a protein + H2O -> a peptide  (CCO-CYTOSOL)
   Genes: KXG52432.1

811. no name _3.4.23.3-RXN (3.4.23.3-RXN)
   H2O + a protein -> a peptide  (CCO-CYTOSOL)
   Genes: KXG52530.1

812. no name _3.4.21.63-RXN (3.4.21.63-RXN)
   a protein + H2O -> a peptide  (CCO-CYTOSOL)
   Genes: KXG49696.1

813. no name _3.4.23.18-RXN (3.4.23.18-RXN)
   H2O + a protein -> a peptide  (CCO-CYTOSOL)
   Genes: KXG47687.1

814. no name ENZRXN0-4263 (3.4.21.53-RXN)
   H2O + a protein -> a peptide  (CCO-CYTOSOL)
   Genes: KXG47439.1 or KXG50495.1

815. no name ENZRXN0-6243 (RXN-11866)
   a cytidine 32 in tRNA + S-adenosyl-L-methionine -> H+ + S-adenosyl-L-homocysteine + a 2'-O-methylcytidine32 in tRNA  (CCO-CYTOSOL)
   Genes: KXG48113.1

816. no name INORGPYROPHOSPHAT-ENZRXN (INORGPYROPHOSPHAT-RXN_2)
   H2O + diphosphate -> H+ + phosphate  (CCO-PERI-BAC)
   Genes: KXG45800.1

817. no name _12-ALPHA-L-FUCOSIDASE-RXN (12-ALPHA-L-FUCOSIDASE-RXN)
   H2O + methyl-2-alpha-L-fucopyranosyl-beta-D-galactoside -> L-fucopyranose + methyl-beta-D-galactoside  (CCO-CYTOSOL)
   Genes: KXG46918.1

818. no name RXN-11754 (RXN-11754)
   S-adenosyl-L-methionine + a 2-methoxy-6-all-trans-polyprenyl-1,4-benzoquinol -> H+ + a 6-methoxy-3-methyl-2-all-trans-polyprenyl-1,4-benzoquinol + S-adenosyl-L-homocysteine  (CCO-CYTOSOL)
   Genes: KXG48124.1

819. no name _3.2.1.7-RXN (3.2.1.7-RXN)
   an inulin + H2O -> D-fructofuranose + a fructooligosaccharide  (CCO-CYTOSOL)
   Genes: KXG51454.1 or KXG52920.1

820. no name ENZRXN66-1226 (PSERPHOSPHA-RXN)
   H+ + L(or D)-O-phosphoserine + H2O -> phosphate + serine  (CCO-CYTOSOL)
   Genes: KXG46071.1

821. no name ENZRXN-841 (ORNCARBAMTRANSFER-RXN_2)
   carbamoyl phosphate + L-ornithine <-> phosphate + H+ + L-citrulline  (CCO-MIT-LUM)
   Genes: KXG52545.1

822. no name RXN-13754 (RXN-13754)
   C30 botryococcene + 2 S-adenosyl-L-methionine -> 3,20-dimethyl-1,2,21,22-tetradehydro-2,3,20,21-tetrahydrobotryococcene + 2 S-adenosyl-L-homocysteine + 2 H+  (CCO-CYTOSOL)
   Genes: KXG53990.1

823. hydrogen-peroxide:hydrogen-peroxide oxidoreductase (r0734)
   2 hydrogen peroxide -> 2 Water mitochondrion + O2 mitochondrial  (CCO-MIT-LUM)
   Genes: KXG53858.1

824. L-tryptophan:tRNA(Trp) ligase (AMP-forming) (r0792)
   ATP + L-tryptophan + transfer RNA -> diphosphate + AMP + an L-tryptophanyl-[tRNAtrp]  (CCO-MIT-LUM)
   Genes: KXG51160.1 or KXG51161.1

825. no name ENZRXN-21425 (RXN-14179)
   H2O + scopolin -> D-glucopyranose + scopoletin  (CCO-CYTOSOL)
   Genes: KXG46919.1 or KXG50605.1 or KXG52581.1

826. no name ENZRXN-2961 (DEOXYRIBOSE-P-ALD-RXN)
   2-deoxy-D-ribose 5-phosphate -> D-glyceraldehyde 3-phosphate + acetaldehyde  (CCO-CYTOSOL)
   Genes: KXG46075.1

827. no name RXN-13999 (RXN-13999)
   a cytosine32 in tRNASer + S-adenosyl-L-methionine -> S-adenosyl-L-homocysteine + an N3-methylcytosine32 in tRNASer  (CCO-CYTOSOL)
   Genes: KXG45478.1

828. L-glutamine:tRNA(Gln) ligase (AMP-forming) (r0775)
   ATP + transfer RNA + L-glutamine -> AMP + diphosphate + an L-glutaminyl-[tRNAgln]  (CCO-MIT-LUM)
   Genes: KXG48899.1

829. no name DISULFOXRED-ENZRXN (DISULFOXRED-RXN_2)
   a protein with reduced sulfide groups <-> a protein with oxidized disulfide bonds  (CCO-CYTOSOL)
   Genes: KXG50496.1 or KXG53513.1

830. no name ENZRXN0-7730 (RXN-14026_1)
   CMP + H2O -> cytidine + phosphate  (CCO-PERI-BAC)
   Genes: KXG53332.1

831. no name 5-NUCLEOTID-ENZRXN (5-NUCLEOTID-RXN_2)
   a ribonucleoside 5'-monophosphate + H2O -> a ribonucleoside + phosphate  (CCO-PERI-BAC)
   Genes: KXG53332.1